# Glycosphingolipid biosynthesis - ganglio series - Haliotis asinina (tropical abalone)
KEGG pathway hasi00604
Organism: Haliotis asinina (tropical abalone) (Eukaryotes > Animals > other Protostomes > Mollusks)
Projected from a reference pathway through KEGG orthologs, so not all of it need apply to this organism.
Only part of this genome's gene assignments is listed here.
Class: Metabolism > Glycan biosynthesis and metabolism

Reactions
- GA2 => Asialo-GM1. UDP-D-galactose + GA2 <=> UDP + Asialo-GM1 (R05956, EC 2.4.1.62). Catalysed by ganglioside galactosyltransferase: 137277202.
- GM2 => GM1. UDP-D-galactose + GM2 <=> UDP + GM1 (R05941, EC 2.4.1.62). Catalysed by ganglioside galactosyltransferase: 137277202.
- GM2 => GM3. GM2 + H2O <=> GM3 + N-Acetyl-D-galactosamine (R06004, EC 3.2.1.52). Catalysed by hexosaminidase: 137266466.
- GD2 => GD1b. UDP-D-galactose + GD2 <=> UDP + GD1b (R05948, EC 2.4.1.62). Catalysed by ganglioside galactosyltransferase: 137277202.
- GT2 => GT1c. UDP-D-galactose + GT2 <=> UDP + GT1c (R05953, EC 2.4.1.62). Catalysed by ganglioside galactosyltransferase: 137277202.

Other genes on the map
- 137268241: MFS transporter, PAT family, solute carrier family 33 (acetyl-CoA transportor), member 1 [K03372; EC 2.3.1.-]
